Clusters of the STRING functional association network
Organism: Kosakonia radicincitans

Malate metabolic process, and Fumarase C-terminus: fumC, maeA, APG18471.1, APG19142.1, mdh
CoA carboxylase activity, and Organic radical: acs, accA, gltA, APG17353.1, APG17354.1, pflA, pflB, adhE, APG18709.1, APG18710.1, accD, grcA, accB, accC
CoA carboxylase activity: accA, APG18709.1, APG18710.1, accD, accB, accC
Aminoacyl-tRNA synthetase: proS, leuS, asnS, argS, metG
Pyruvate formate lyase-like, and Glycyl-radical enzyme activating activity: APG17353.1, APG17354.1, pflA, pflB, adhE
Glycine catabolic process, and Protein lipoylation: APG16333.1, lplA, lipA, lipB, gcvP, gcvH, gcvT
beta-Alanine metabolism, and Alanine, aspartate and glutamate metabolism: APG16662.1, APG17096.1, APG17475.1, putA, putP, APG17739.1, APG17975.1, APG17987.1, patD, APG18722.1, speB-2, gltB, APG20143.1, APG20334.1
Mixed, incl. Aldehyde dehydrogenase (NAD+) activity, and Arginase family: putA, putP, APG17987.1, patD, APG18722.1, speB-2
Mixed, incl. Glutamate biosynthetic process, and Dihydropyrimidine dehydrogenase (NAD+) activity: APG16662.1, APG17096.1, APG17475.1, APG17739.1, gltB, APG20143.1
Valine, leucine and isoleucine biosynthesis, and Thiamine pyrophosphate binding: leuD, leuC, leuB, leuA, ilvI, ilvH, poxB, APG17785.1, ppsA, ldh, nifV, nifJ, APG18068.1, aldA, APG18241.1, nifJ-2, lldD, APG18421.1, dld, APG18981.1, leuA-2, APG19894.1, alsS, budA, avtA, ilvN, ilvB, APG20741.1, ilvM, ilvE, ilvD, ilvA, ilvC
Valine, leucine and isoleucine biosynthesis, and Thiamine pyrophosphate binding: leuD, leuC, leuB, leuA, ilvI, ilvH, poxB, ldh, nifV, nifJ, APG18068.1, aldA, APG18241.1, nifJ-2, lldD, dld, APG18981.1, leuA-2, avtA, ilvN, ilvB, APG20741.1, ilvM, ilvE, ilvD, ilvA, ilvC
Branched-chain amino acid biosynthetic process, and Thiamine pyrophosphate binding: leuD, leuC, leuB, leuA, ilvI, ilvH, poxB, ldh, nifV, nifJ, APG18068.1, aldA, APG18241.1, nifJ-2, lldD, dld, ilvN, ilvB, APG20741.1, ilvM, ilvA, ilvC
Branched-chain amino acid biosynthetic process: leuD, leuC, leuB, leuA, ilvI, ilvH, nifV, ilvN, ilvB, APG20741.1, ilvM, ilvA, ilvC
Valine metabolic process: ilvI, ilvH, ilvN, ilvB, ilvC
Leucine biosynthesis: leuD, leuC, leuB, leuA, nifV
Domain of unknown function, and L-malate dehydrogenase activity: poxB, ldh, nifJ, APG18068.1, nifJ-2
Valine, leucine and isoleucine biosynthesis: APG18981.1, leuA-2, avtA, ilvE, ilvD
Mixed, incl. Benzoate degradation, and acyl-CoA dehydrogenase activity: APG16192.1, fadE, APG16728.1, scpA, meaB, scpB, APG17050.1, APG18689.1, APG18690.1, APG18692.1, fixB, APG18694.1, APG18695.1, APG18718.1, fadJ, fadI, APG19656.1, APG19954.1, APG19955.1, buk, APG20568.1, phbB, APG20570.1, APG20571.1, fabV, fadA, fadB
Mixed, incl. Benzoate degradation, and acyl-CoA dehydrogenase activity: APG16192.1, fadE, APG16728.1, scpA, meaB, scpB, APG17050.1, APG18690.1, APG18692.1, fixB, APG18694.1, APG18695.1, APG18718.1, fadJ, fadI, APG19656.1, APG19954.1, APG19955.1, APG20570.1, fadA, fadB
Benzoate degradation, and acyl-CoA dehydrogenase activity: APG16192.1, fadE, scpB, APG18690.1, APG18692.1, fixB, APG18694.1, APG18695.1, fadJ, fadI, APG19656.1, APG19954.1, APG19955.1, APG20570.1, fadA, fadB
Benzoate degradation, and acyl-CoA dehydrogenase activity: APG16192.1, fadE, scpB, fadJ, fadI, APG19656.1, APG19954.1, APG19955.1, APG20570.1, fadA, fadB
Benzoate degradation: fadE, APG19656.1, APG19954.1, APG19955.1, APG20570.1, fadB
Electron transfer flavoprotein domain, and Carnitine metabolic process: APG18690.1, APG18692.1, fixB, APG18694.1, APG18695.1
Threonyl and Alanyl tRNA synthetase second additional domain, and Leucyl-tRNA synthetase, Domain 2: valS, thrS, aspS, hisS, alaS
Propionate metabolic process, and Citrate synthase activity: APG16728.1, scpA, meaB, APG17050.1, APG18718.1
Mixed, incl. Acetokinase family, and Ketone body catabolic process: APG18689.1, buk, APG20568.1, phbB, APG20571.1, fabV
Mixed, incl. Hydroxypyruvate reductase activity, and Glyoxalase/Bleomycin resistance protein/Dioxygenase superfamily: APG16068.1, APG16484.1, gloB, APG16633.1, APG16642.1, APG16783.1, ghrA, gloA, APG18370.1, sdaA, APG19079.1, garK, ghrB, dsdA, aceB, aceA
Glyoxylate reductase activity, and Phosphoenolpyruvate phosphomutase: ghrA, APG18370.1, ghrB, aceB, aceA
Serine dehydratase beta chain, and Glyoxalase/Bleomycin resistance protein/Dioxygenase superfamily: APG16068.1, gloB, APG16633.1, gloA, sdaA, APG19079.1, dsdA
Mixed, incl. Naphthalene degradation, and Metal-sensitive transcriptional repressor: APG17376.1, APG17817.1, APG18044.1, adhP, APG18219.1, APG18220.1, adhP-2, APG18452.1, fghA, rcnR, APG19230.1, fucO
Naphthalene degradation, and Zinc-binding dehydrogenase: APG17376.1, APG17817.1, APG18044.1, adhP, adhP-2, APG18452.1, fucO
Metal-sensitive transcriptional repressor, and Serine esterase: APG18219.1, APG18220.1, fghA, rcnR, APG19230.1
LUD domain, and Cysteine-rich domain: APG17967.1, APG17968.1, APG17969.1, APG17970.1, APG17971.1
Mixed, incl. NADH dehydrogenase (quinone) activity, and Glucose catabolic process: APG16365.1, APG17318.1, APG17400.1, APG17425.1, APG17429.1, APG17487.1, APG18225.1, nuoN, nuoM, nuoL, nuoK, nuoJ, nuoI, nuoH, nuoG, nuoF, nuoE, nuoC, nuoB, nuoA, APG19161.1, hyfB, hycD, APG19164.1, hyfE, hyfF, hycE, hyfH, APG19169.1, hycH, APG19241.1, APG19468.1, hydN, hycI, hycH-2, nuoB-2, APG19485.1, hycE-2, hycD-2, hycC, APG19489.1, hycA, APG19563.1, APG20087.1
Ubiquinone, and Alpha/beta hydrolase fold: APG16365.1, APG17400.1, APG17425.1, APG17429.1, APG17487.1, APG18225.1, nuoN, nuoM, nuoL, nuoK, nuoJ, nuoI, nuoH, nuoG, nuoF, nuoE, nuoC, nuoB, nuoA, APG19241.1, APG19563.1, APG20087.1
Ubiquinone, and NmrA-like family: APG17425.1, nuoN, nuoM, nuoL, nuoK, nuoJ, nuoI, nuoH, nuoG, nuoF, nuoE, nuoC, nuoB, nuoA, APG19241.1, APG19563.1, APG20087.1
Ubiquinone: nuoN, nuoM, nuoL, nuoK, nuoJ, nuoI, nuoH, nuoG, nuoF, nuoE, nuoB, nuoA
Quinone: nuoN, nuoM, nuoK, nuoJ, nuoG, nuoF
Mixed, incl. NADH dehydrogenase (ubiquinone) activity, and Glucose catabolic process: APG19161.1, hyfB, hycD, APG19164.1, hyfE, hyfF, hycE, hyfH, APG19169.1, hycH, hycI, hycH-2, nuoB-2, APG19485.1, hycE-2, hycD-2, hycC, APG19489.1, hycA
Mixed, incl. Glucose catabolic process, and Proton-conducting membrane transporter: hyfB, hycD, hyfE, hyfF, hycE, hyfH, APG19169.1
